A KEGG organism pathway
Organism: Chryseobacterium fluminis (Prokaryotes > Bacteria > Bacteroidota > Chryseobacterium)
Genes are placed on KEGG's reference pathway by orthology. The organism may not use every step.

Reaction sequence 1
(1) Pimeloyl-[acyl-carrier protein] => 8-Amino-7-oxononanoate. Pimeloyl-[acyl-carrier protein] + L-Alanine <=> 8-Amino-7-oxononanoate + Acyl-carrier protein + CO2 (R10124, EC 2.3.1.47). Catalysed by 8-amino-7-oxononanoate synthase: ODZ84_02215.
(2) New starting compound: Pimeloyl-CoA => 8-Amino-7-oxononanoate. Pimeloyl-CoA + L-Alanine <=> 8-Amino-7-oxononanoate + CoA + CO2 (R03210, EC 2.3.1.47). Catalysed by 8-amino-7-oxononanoate synthase: ODZ84_02215.
(3) 8-Amino-7-oxononanoate => 7,8-Diaminononanoate. S-Adenosyl-L-methionine + 8-Amino-7-oxononanoate <=> S-Adenosyl-4-methylthio-2-oxobutanoate + 7,8-Diaminononanoate (R03231, EC 2.6.1.62). Catalysed by adenosylmethionine---8-amino-7-oxononanoate aminotransferase: bioA (ODZ84_02230).
(4) 7,8-Diaminononanoate => Dethiobiotin. ATP + 7,8-Diaminononanoate + CO2 <=> ADP + Orthophosphate + Dethiobiotin (R03182, EC 6.3.3.3). Catalysed by dethiobiotin synthetase: bioD (ODZ84_02220).
(5) Dethiobiotin => Biotin. Dethiobiotin + Sulfur donor + 2 S-Adenosyl-L-methionine + 2 e- + 2 H+ <=> Biotin + 2 L-Methionine + 2 5'-Deoxyadenosine (R01078, EC 2.8.1.6). Catalysed by biotin synthase: bioB (ODZ84_02225).

Reaction sequence 2 (genes listed for only part of it)
(1) Malonyl-[acyl-carrier protein] => Malonyl-[acp] methyl ester. Reaction R09543. No gene is listed for this step.
(2) Malonyl-[acp] methyl ester => 3-Ketoglutaryl-[acp] methyl ester. Malonyl-[acp] methyl ester + Malonyl-[acyl-carrier protein] <=> 3-Ketoglutaryl-[acp] methyl ester + CO2 + Acyl-carrier protein (R10115, EC 2.3.1.179, 2.3.1.41). Catalysed by 3-oxoacyl-[acyl-carrier-protein] synthase I: ODZ84_12620; 3-oxoacyl-[acyl-carrier-protein] synthase II: fabF (ODZ84_11575), fabF (ODZ84_15155), ODZ84_12560.
(3) 3-Ketoglutaryl-[acp] methyl ester => 3-Hydroxyglutaryl-[acp] methyl ester. 3-Ketoglutaryl-[acp] methyl ester + NADPH + H+ <=> 3-Hydroxyglutaryl-[acp] methyl ester + NADP+ (R10116, EC 1.1.1.100). Catalysed by 3-oxoacyl-[acyl-carrier protein] reductase: ODZ84_02330, ODZ84_02465, fabG (ODZ84_12625), fabG (ODZ84_14215).
(4) 3-Hydroxyglutaryl-[acp] methyl ester => Enoylglutaryl-[acp] methyl ester. 3-Hydroxyglutaryl-[acp] methyl ester <=> Enoylglutaryl-[acp] methyl ester + H2O (R10117, EC 4.2.1.59). Catalysed by 3-hydroxyacyl-[acyl-carrier-protein] dehydratase: ODZ84_12585.
(5) Enoylglutaryl-[acp] methyl ester => Glutaryl-[acp] methyl ester. Enoylglutaryl-[acp] methyl ester + NADPH + H+ <=> Glutaryl-[acp] methyl ester + NADP+ (R10118, EC 1.3.1.10). Catalysed by enoyl-[acyl-carrier protein] reductase I: ODZ84_00985.
(6) Glutaryl-[acp] methyl ester => 3-Ketopimeloyl-[acp] methyl ester. Glutaryl-[acp] methyl ester + Malonyl-[acyl-carrier protein] <=> 3-Ketopimeloyl-[acp] methyl ester + CO2 + Acyl-carrier protein (R10119, EC 2.3.1.179, 2.3.1.41). Catalysed by 3-oxoacyl-[acyl-carrier-protein] synthase I: ODZ84_12620; 3-oxoacyl-[acyl-carrier-protein] synthase II: fabF, ODZ84_12560.
(7) 3-Ketopimeloyl-[acp] methyl ester => 3-Hydroxypimeloyl-[acp] methyl ester. 3-Ketopimeloyl-[acp] methyl ester + NADPH + H+ <=> 3-Hydroxypimeloyl-[acp] methyl ester + NADP+ (R10120, EC 1.1.1.100). Catalysed by 3-oxoacyl-[acyl-carrier protein] reductase: ODZ84_02330, ODZ84_02465, fabG.
(8) 3-Hydroxypimeloyl-[acp] methyl ester => Enoylpimeloyl-[acp] methyl ester. 3-Hydroxypimeloyl-[acp] methyl ester <=> Enoylpimeloyl-[acp] methyl ester + H2O (R10121, EC 4.2.1.59). Catalysed by 3-hydroxyacyl-[acyl-carrier-protein] dehydratase: ODZ84_12585.
(9) Enoylpimeloyl-[acp] methyl ester => Pimeloyl-[acyl-carrier protein] methyl ester. Enoylpimeloyl-[acp] methyl ester + NADPH + H+ <=> Pimeloyl-[acyl-carrier protein] methyl ester + NADP+ (R10122, EC 1.3.1.10). Catalysed by enoyl-[acyl-carrier protein] reductase I: ODZ84_00985.
(10) Pimeloyl-[acyl-carrier protein] methyl ester => Pimeloyl-[acyl-carrier protein]. Reaction R09725. No gene is listed for this step.

Further reactions
* 8-Amino-7-(carboxyamino)nonanoate => Dethiobiotin. 8-Amino-7-(carboxyamino)nonanoate + ATP <=> Dethiobiotin + ADP + Orthophosphate (R12934, EC 6.3.3.3). Catalysed by dethiobiotin synthetase: bioD.
* Biotin => Biotinyl-5'-AMP. ATP + Biotin <=> Diphosphate + Biotinyl-5'-AMP (R01074, EC 6.3.4.15). Catalysed by BirA family transcriptional regulator, biotin operon repressor / biotin---[acetyl-CoA-carboxylase] ligase: ODZ84_15320.
* Biotinyl-5'-AMP => Holo-[carboxylase]. Biotinyl-5'-AMP + Apo-[carboxylase] <=> AMP + Holo-[carboxylase] (R05145, EC 6.3.4.15). Catalysed by BirA family transcriptional regulator, biotin operon repressor / biotin---[acetyl-CoA-carboxylase] ligase: ODZ84_15320.

This pathway is Biotin metabolism - Chryseobacterium fluminis.
KEGG pathway cflu00780
Class: Metabolism > Metabolism of cofactors and vitamins

Modules complete in this genome
* Biotin biosynthesis, pimeloyl-ACP/CoA => biotin (M00123)
